DNA damage response > DNA damage sensing and signalling > DNA damage checkpoint activation > 9-1-1 DNA damage sensor complex > component RAD1-LIKE
Zea mays, MapMan bin assignment (PLAZA 5.0)

Identifier: 14.1.3.2.2
Parent bin: DNA damage response > DNA damage sensing and signalling > DNA damage checkpoint activation > 9-1-1 DNA damage sensor complex

Genes assigned to this bin (1):
- LOC100283074 (rad1-like protein)
